A KEGG organism pathway
Organism: Desulfovibrio mangrovi (Prokaryotes > Bacteria > Thermodesulfobacteriota > Desulfovibrio)
Projected from a reference pathway through KEGG orthologs, so not all of it need apply to this organism.
Only part of this genome's gene assignments is listed here.

Genes
- flgA (N1030_15625): flagellar basal body P-ring formation chaperone FlgA [K02386]
- flgB (N1030_13395): flagellar basal body rod protein FlgB [K02387]
- flgC (N1030_13390): flagellar basal body rod protein FlgC [K02388]
- N1030_04165: flagellar hook assembly protein FlgD [K02389]
- N1030_07350: flagellar hook capping protein [K02389]
- N1030_04160: flagellar hook protein FlgE [K02390]
- N1030_07355: flagellar hook protein FlgE [K02390]
- N1030_12140: flagellar hook-basal body complex protein [K02390]
- flgF (N1030_15635): flagellar basal-body rod protein FlgF [K02391]
- flgG (N1030_15630): flagellar basal-body rod protein FlgG [K02392]
- N1030_15620: flagellar basal body L-ring protein FlgH [K02393]
- N1030_15615: flagellar basal body P-ring protein FlgI [K02394]
- flgK (N1030_07360): flagellar hook-associated protein FlgK [K02396]
- flgK (N1030_15600): flagellar hook-associated protein FlgK [K02396]
- flgL (N1030_07365): flagellar hook-associated protein FlgL [K02397]
- flgL (N1030_15595): flagellar hook-associated protein FlgL [K02397]
- flgM (N1030_15580): flagellar biosynthesis anti-sigma factor FlgM [K02398]
- flhA (N1030_14775): flagellar biosynthesis protein FlhA [K02400]
- flhB (N1030_14780): flagellar biosynthesis protein FlhB [K02401]
- N1030_14760: FliA\/WhiG family RNA polymerase sigma factor [K02405]
- N1030_04150: flagellin [K02406]
- N1030_05550: flagellin [K02406]
- N1030_06820: flagellin [K02406]
- N1030_07375: flagellin [K02406]
- N1030_15975: flagellin [K02406]
- fliD (N1030_07370): flagellar filament capping protein FliD [K02407]
- fliD (N1030_08115): flagellar filament capping protein FliD [K02407]
- fliE (N1030_13385): flagellar hook-basal body complex protein FliE [K02408]
- fliF (N1030_13380): flagellar basal-body MS-ring\/collar protein FliF [K02409]
- fliG (N1030_13375): flagellar motor switch protein FliG [K02410]
- N1030_13370: FliH\/SctL family protein [K02411]
- N1030_13365: FliI\/YscN family ATPase [K02412; EC 7.4.2.8]
- fliJ (N1030_08810): flagellar export protein FliJ [K02413]
- N1030_04170: flagellar hook-length control protein FliK [K02414]
- N1030_11420: flagellar basal body-associated FliL family protein [K02415]
- N1030_14750: flagellar basal body-associated FliL family protein [K02415]
- fliM (N1030_08825): flagellar motor switch protein FliM [K02416]
- fliN (N1030_11415): flagellar motor switch protein FliN [K02417]
- fliO (N1030_11410): flagellar biosynthetic protein FliO [K02418]
- fliP (N1030_11405): flagellar type III secretion system pore protein FliP [K02419]
- fliQ (N1030_11400): flagellar biosynthesis protein FliQ [K02420]
- fliR (N1030_14785): flagellar biosynthetic protein FliR [K02421]
- fliS (N1030_08120): flagellar export chaperone FliS [K02422]
- N1030_02465: MotA\/TolQ\/ExbB proton channel family protein [K02556]
- N1030_04190: MotA\/TolQ\/ExbB proton channel family protein [K02556]
- N1030_09980: MotA\/TolQ\/ExbB proton channel family protein [K02556]
- N1030_11435: motility protein A [K02556]
- N1030_02470: OmpA family protein [K02557]
- N1030_04185: OmpA family protein [K02557]
- N1030_09975: OmpA family protein [K02557]
- N1030_11425: OmpA family protein [K02557]
- N1030_11430: flagellar motor protein MotB [K02557]
- rpoD (N1030_05240): RNA polymerase primary sigma factor [K03086]
- rpoN (N1030_04535): RNA polymerase sigma-54 factor [K03092]
- N1030_16475: sigma-54 dependent transcriptional regulator [K10941]

The pathway described above: Flagellar assembly - Desulfovibrio mangrovi
KEGG pathway psyf02040
Class: Cellular Processes > Cell motility
